Organism: Arabidopsis thaliana
Source: MapMan bin assignment (PLAZA 5.0)

Genes assigned to this bin (1):
- AT1G51650 (ATP synthase epsilon chain)

MapMan bin: Cellular respiration > oxidative phosphorylation > ATP synthase complex > peripheral MF1 subcomplex > subunit epsilon
Identifier: 2.4.6.2.6
Parent bin: Cellular respiration > oxidative phosphorylation > ATP synthase complex > peripheral MF1 subcomplex
